Organism: Bifidobacterium boum. Proteins placed by automatic annotation (unreviewed entries).

Sub-pathway: D-alanine from L-alanine
Step 1 of 1: alanine racemase (EC 5.1.1.1). Genes: BBOU_1316 (A0A086ZI80)
  L-alanine = D-alanine [RHEA:20249]

Pathway: D-alanine biosynthesis (amino-acid biosynthesis) in Bifidobacterium boum.
